Organism: Paraburkholderia graminis C4D1M. Proteins placed by automatic annotation (unreviewed entries).

Sub-pathway: L-threonine from L-aspartate
Step 1 of 5: aspartate kinase (EC 2.7.2.4). Genes: BgramDRAFT_4911 (B1G6I2)
  L-aspartate + ATP = 4-phospho-L-aspartate + ADP [RHEA:23776]
Step 2 of 5: aspartate-semialdehyde dehydrogenase (EC 1.2.1.11). Genes: asd (BgramDRAFT_1038, B1FV16)
  L-aspartate 4-semialdehyde + phosphate + NADP(+) = 4-phospho-L-aspartate + NADPH + H(+) [RHEA:24284]
Step 4 of 5: homoserine kinase (EC 2.7.1.39). Genes: thrB (BgramDRAFT_1079, B1FVD4)
  L-homoserine + ATP = O-phospho-L-homoserine + ADP + H(+) [RHEA:13985]
Step 5 of 5: threonine synthase (EC 4.2.3.1). Genes: BgramDRAFT_2287 (B1FYR8)
  O-phospho-L-homoserine + H2O = L-threonine + phosphate [RHEA:10840]

Not placed at a step:
Other members. Genes: BgramDRAFT_2285 (B1FYR6), BgramDRAFT_2286 (B1FYR7)

Pathway: L-threonine biosynthesis (amino-acid biosynthesis) in Paraburkholderia graminis C4D1M.
